Organism: Salvia bowleyana
Source: MapMan bin assignment (PLAZA 5.0)

Genes assigned to this bin (1):
- SalBow6G2755

MapMan bin: Solute transport > carrier-mediated transport > MFS superfamily > organic anion transporter (OATP)
Identifier: 24.2.2.12
Parent bin: Solute transport > carrier-mediated transport > MFS superfamily
